Organism: Petunia axillaris
Source: MapMan bin assignment (PLAZA 5.0)

Genes assigned to this bin (2):
- Peaxi162Scf00493g00319
- Peaxi162Scf01287g00111

MapMan bin: Cell wall organisation > pectin > modification and degradation > polygalacturonase activities > polygalacturonase (QRT2)
Identifier: 21.3.5.1.1
Parent bin: Cell wall organisation > pectin > modification and degradation > polygalacturonase activities
